Protoheme biosynthesis in Glutamicibacter uratoxydans

Class: Porphyrin-containing compound metabolism. Proteins placed by automatic annotation (unreviewed entries).

Member: coproporphyrinogen III oxidase (coproporphyrin-forming) (EC 1.3.3.15). Genes: AUR04nite_32420 (A0A4Y4DWB2)
  coproporphyrinogen III + 3 O2 = coproporphyrin III + 3 H2O2 [RHEA:43436]
Member: coproporphyrin ferrochelatase (EC 4.99.1.9). Genes: hemH_2 (AUR04nite_32440, A0A4Y4DQT1), hemH_1 (AUR04nite_17670, A0A4Y4DRK3)
  Fe-coproporphyrin III + 2 H(+) = coproporphyrin III + Fe(2+) [RHEA:49572]
